EMBL GEMs Sphingopyxis granuli TFA: Pentose phosphate pathway
Organism: Sphingopyxis granuli TFA
11 reactions and 12 genes.
The model file names no subsystems; reactions are grouped by the subsystem or pathway that their identifiers have in BiGG, VMH, KEGG or MetaCyc, so a group may be only a fragment of its pathway.

1. 6-phosphogluconate dehydratase, EC 4.2.1.12
   6-Phospho-D-gluconate => 2-Dehydro-3-deoxy-D-gluconate 6-phosphate + H2O  (cytosol)
   Genes: WP_067180441.1 or WP_067187160.1

2. 2-dehydro-3-deoxy-phosphogluconate aldolase, EC 4.1.2.55
   2-Dehydro-3-deoxy-D-gluconate 6-phosphate => Glyceraldehyde 3-phosphate + Pyruvate  (cytosol)
   Genes: WP_067185877.1

3. Transaldolase, EC 2.2.1.2
   Glyceraldehyde 3-phosphate + Sedoheptulose 7-phosphate <=> D-Erythrose 4-phosphate + D-Fructose 6-phosphate  (cytosol)
   Genes: WP_067186014.1

4. Sedoheptulose 1,7-bisphosphate D-glyceraldehyde-3-phosphate-lyase, EC 4.1.2.13
   Sedoheptulose 1,7-bisphosphate <=> Dihydroxyacetone phosphate + D-Erythrose 4-phosphate  (cytosol)
   Genes: WP_082737202.1

5. Transketolase, EC 2.2.1.1
   D-Erythrose 4-phosphate + D-Xylulose 5-phosphate <=> D-Fructose 6-phosphate + Glyceraldehyde 3-phosphate  (cytosol)
   Genes: WP_067187033.1 or (WP_067108313.1 and WP_082737107.1)

6. Transketolase, EC 2.2.1.1
   Alpha-D-Ribose 5-phosphate + D-Xylulose 5-phosphate <=> Glyceraldehyde 3-phosphate + Sedoheptulose 7-phosphate  (cytosol)
   Genes: WP_067187033.1 or (WP_067108313.1 and WP_082737107.1)

7. Glucose 6-phosphate dehydrogenase, EC 1.1.1.49
   D-Glucose 6-phosphate + Nicotinamide adenine dinucleotide phosphate <=> 6-phospho-D-glucono-1,5-lactone + H+ + Nicotinamide adenine dinucleotide phosphate - reduced  (cytosol)
   Genes: WP_082737338.1

8. Glucose 6 phosphate isomerase, EC 5.3.1.9
   D-Glucose 6-phosphate <=> Beta D glucose 6 phosphate  (cytosol)
   Genes: WP_067183201.1

9. Beta-D-Glucose-6-phosphate NADP+ 1-oxoreductase, EC 1.1.1.49
   Nicotinamide adenine dinucleotide phosphate + Beta D glucose 6 phosphate => 6-phospho-D-glucono-1,5-lactone + H+ + Nicotinamide adenine dinucleotide phosphate - reduced  (cytosol)
   Genes: WP_082737338.1

10. Ribose-5-phosphate isomerase, EC 5.3.1.6
   Alpha-D-Ribose 5-phosphate <=> D-Ribulose 5-phosphate  (cytosol)
   Genes: WP_067184009.1

11. Ribulose 5-phosphate 3-epimerase, EC 5.1.3.1
   D-Ribulose 5-phosphate <=> D-Xylulose 5-phosphate  (cytosol)
   Genes: WP_067186097.1

Genes: WP_067185877.1, WP_067180441.1, WP_067187160.1, WP_082737202.1, WP_082737338.1, WP_067183201.1, WP_067186097.1, WP_067184009.1, WP_067186014.1, WP_067187033.1, WP_067108313.1, WP_082737107.1